Glycine biosynthesis in Endobacter medicaginis

Class: Amino-acid biosynthesis. Proteins placed by automatic annotation (unreviewed entries).

Sub-pathway: glycine from L-serine
Step 1 of 1: glycine hydroxymethyltransferase (EC 2.1.2.1). Genes: glyA (FHR90_001199, A0A839UUC3)
  (6R)-5,10-methylene-5,6,7,8-tetrahydrofolate + glycine + H2O = (6S)-5,6,7,8-tetrahydrofolate + L-serine [RHEA:15481]
